One subsystem of EMBL GEMs Metallibacterium scheffleri DKE6, a genome-scale metabolic model of Metallibacterium scheffleri DKE6: 59 reactions and 29 genes.
The model file names no subsystems; reactions are grouped by the subsystem or pathway that their identifiers have in BiGG, VMH, KEGG or MetaCyc, so a group may be only a fragment of its pathway.

1. Acyl-CoA dehydrogenase (butanoyl-CoA), EC 1.3.99.3
   Butanoyl-CoA + FAD <=> Crotonoyl-CoA + FADH2  (cytosol)
   Genes: WP_081126682.1 or WP_081128758.1 or WP_081129155.1 or WP_081129520.1

2. 3-hydroxyacyl-CoA dehydratase (3-hydroxybutanoyl-CoA), EC 4.2.1.55
   (S)-3-Hydroxybutanoyl-CoA <=> Crotonoyl-CoA + H2O  (cytosol)
   Genes: WP_081127216.1 or WP_081129101.1

3. Acyl-CoA dehydrogenase (hexanoyl-CoA), EC 1.3.99.3
   FAD + Hexanoyl-CoA (n-C6:0CoA) <=> FADH2 + Trans-Hex-2-enoyl-CoA  (cytosol)
   Genes: WP_081126682.1 or WP_081128758.1 or WP_081129155.1 or WP_081129520.1

4. 3-hydroxyacyl-CoA dehydratase (3-hydroxyhexanoyl-CoA), EC 4.2.1.74
   (S)-3-Hydroxyhexanoyl-CoA <=> H2O + Trans-Hex-2-enoyl-CoA  (cytosol)
   Genes: WP_081127216.1 or WP_081129101.1

5. Acyl-CoA dehydrogenase (octanoyl-CoA), EC 1.3.99.3
   FAD + Octanoyl-CoA (n-C8:0CoA) <=> FADH2 + Trans-Oct-2-enoyl-CoA  (cytosol)
   Genes: WP_081126682.1 or WP_081128758.1 or WP_081129155.1 or WP_081129520.1

6. 3-hydroxyacyl-CoA dehydratase (3-hydroxyoctanoyl-CoA), EC 4.2.1.74
   (S)-3-Hydroxyoctanoyl-CoA <=> H2O + Trans-Oct-2-enoyl-CoA  (cytosol)
   Genes: WP_081127216.1 or WP_081129101.1

7. Acyl-CoA dehydrogenase (dodecanoyl-CoA), EC 1.3.99.3
   Dodecanoyl-CoA (n-C12:0CoA) + FAD => Trans-Dodec-2-enoyl-CoA + FADH2  (cytosol)
   Genes: WP_081126682.1 or WP_081128758.1 or WP_081129155.1 or WP_081129520.1

8. 3-hydroxyacyl-CoA dehydratase (3-hydroxydodecanoyl-CoA), EC 4.2.1.74
   (S)-3-Hydroxydodecanoyl-CoA <=> Trans-Dodec-2-enoyl-CoA + H2O  (cytosol)
   Genes: WP_081127216.1 or WP_081129101.1

9. Acyl-CoA dehydrogenase (tetradecanoyl-CoA), EC 1.3.99.3
   FAD + Tetradecanoyl-CoA (n-C14:0CoA) <=> FADH2 + Trans-Tetradec-2-enoyl-CoA  (cytosol)
   Genes: WP_081126682.1 or WP_081128758.1 or WP_081129155.1 or WP_081129520.1

10. 3-cis-2-trans-enoyl-CoA isomerase, EC 5.3.3.8
   Tetradecenoyl-CoA (n-C14:1CoA) <=> Trans-Tetradec-2-enoyl-CoA  (cytosol)
   Genes: WP_081127216.1 or WP_081128972.1 or WP_081129101.1

11. 3-hydroxyacyl-CoA dehydratase (3-hydroxytetradecanoyl-CoA), EC 4.2.1.74
   (S)-3-Hydroxytetradecanoyl-CoA <=> H2O + Trans-Tetradec-2-enoyl-CoA  (cytosol)
   Genes: WP_081127216.1 or WP_081129101.1

12. Acyl-CoA dehydrogenase (octadecanoyl-CoA)
   FAD + Stearoyl-CoA (n-C18:0CoA) <=> FADH2 + Trans-Octadec-2-enoyl-CoA  (cytosol)
   Genes: WP_081126682.1 or WP_081128758.1 or WP_081129155.1 or WP_081129520.1

13. 3-cis-2-trans-enoyl-CoA isomerase, EC 5.3.3.8
   Octadecenoyl-CoA (n-C18:1CoA) <=> Trans-Octadec-2-enoyl-CoA  (cytosol)
   Genes: WP_081127216.1 or WP_081128972.1 or WP_081129101.1

14. 3-hydroxyacyl-CoA dehydratase (3-hydroxyoctadecanoyl-CoA), EC 4.2.1.134
   (S)-3-Hydroxyoctadecanoyl-CoA <=> H2O + Trans-Octadec-2-enoyl-CoA  (cytosol)
   Genes: WP_081127216.1 or WP_081129101.1

15. 3-cis-2-trans-enoyl-CoA isomerase, EC 5.3.3.8
   Hexadecenoyl-CoA (n-C16:1CoA) <=> Trans-Hexadec-2-enoyl-CoA  (cytosol)
   Genes: WP_081127216.1 or WP_081128972.1 or WP_081129101.1

16. Acyl-CoA dehydrogenase (hexadecanoyl-CoA), EC 1.3.99.3
   FAD + Palmitoyl-CoA (n-C16:0CoA) <=> FADH2 + Trans-Hexadec-2-enoyl-CoA  (cytosol)
   Genes: WP_081126682.1 or WP_081128758.1 or WP_081129155.1 or WP_081129520.1

17. 3-hydroxyacyl-CoA dehydratase (3-hydroxyhexadecanoyl-CoA), EC 4.2.1.74
   (S)-3-Hydroxyhexadecanoyl-CoA <=> H2O + Trans-Hexadec-2-enoyl-CoA  (cytosol)
   Genes: WP_081127216.1 or WP_081129101.1

18. Acetyl-CoA C-acetyltransferase, EC 2.3.1.9
   2 Acetyl-CoA <=> Acetoacetyl-CoA + CoA  (cytosol)
   Genes: WP_081126058.1 or WP_081127566.1 or WP_081127799.1

19. 3-hydroxyacyl-CoA dehydrogenase (acetoacetyl-CoA), EC 1.1.1.35
   Acetoacetyl-CoA + H+ + NADH <=> (S)-3-Hydroxybutanoyl-CoA + NAD+  (cytosol)
   Genes: WP_081129101.1

20. 3-hydroxyacyl-CoA dehydrogenase (acetoacetyl-CoA), EC 1.1.1.35
   (S)-3-Hydroxybutanoyl-CoA + NAD+ => Acetoacetyl-CoA + H+ + NADH  (cytosol)
   Genes: WP_081128431.1 or WP_081128972.1 or WP_081129101.1

21. 3-ketoacyl-CoA thiolase, EC 2.3.1.9
   Acetoacetyl-CoA + CoA => 2 Acetyl-CoA  (cytosol)
   Genes: WP_081126058.1 or WP_081128416.1

22. Acetyl-CoA C-acyltransferase (butanoyl-CoA) (r), EC 2.3.1.9
   Acetyl-CoA + Butanoyl-CoA <=> 3-Oxohexanoyl-CoA + CoA  (cytosol)
   Genes: WP_081126058.1 or WP_081127566.1 or WP_081127799.1

23. 3-hydroxyacyl-CoA dehydrogenase (3-oxohexanoyl-CoA), EC 1.1.1.35
   3-Oxohexanoyl-CoA + H+ + NADH <=> (S)-3-Hydroxyhexanoyl-CoA + NAD+  (cytosol)
   Genes: WP_081127569.1 or WP_081129101.1

24. 3-hydroxyacyl-CoA dehydrogenase (3-oxohexanoyl-CoA), EC 1.1.1.35
   (S)-3-Hydroxyhexanoyl-CoA + NAD+ => 3-Oxohexanoyl-CoA + H+ + NADH  (cytosol)
   Genes: WP_081128431.1 or WP_081128972.1 or WP_081129101.1

25. Acetyl-CoA C-acyltransferase (hexanoyl-CoA) (r), EC 2.3.1.9
   Acetyl-CoA + Hexanoyl-CoA (n-C6:0CoA) <=> 3-Oxooctanoyl-CoA + CoA  (cytosol)
   Genes: WP_081126058.1 or WP_081127566.1

26. 3-hydroxyacyl-CoA dehydrogenase (3-oxooctanoyl-CoA), EC 1.1.1.35
   3-Oxooctanoyl-CoA + H+ + NADH <=> (S)-3-Hydroxyoctanoyl-CoA + NAD+  (cytosol)
   Genes: WP_081127569.1 or WP_081129101.1

27. 3-hydroxyacyl-CoA dehydrogenase (3-oxooctanoyl-CoA), EC 1.1.1.35
   (S)-3-Hydroxyoctanoyl-CoA + NAD+ => 3-Oxooctanoyl-CoA + H+ + NADH  (cytosol)
   Genes: WP_081128431.1 or WP_081128972.1 or WP_081129101.1

28. Acetyl-CoA C-acyltransferase (octanoyl-CoA) (r), EC 2.3.1.9
   Acetyl-CoA + Octanoyl-CoA (n-C8:0CoA) <=> 3-Oxodecanoyl-CoA + CoA  (cytosol)
   Genes: WP_081126058.1 or WP_081127566.1

29. 3-hydroxyacyl-CoA dehydrogenase (3-oxodecanoyl-CoA), EC 1.1.1.35
   3-Oxodecanoyl-CoA + H+ + NADH <=> (S)-3-Hydroxydecanoyl-CoA + NAD+  (cytosol)
   Genes: WP_081127569.1 or WP_081129101.1

30. 3-hydroxyacyl-CoA dehydratase (3-hydroxydecanoyl-CoA), EC 4.2.1.74
   (S)-3-Hydroxydecanoyl-CoA <=> Trans-Dec-2-enoyl-CoA + H2O  (cytosol)
   Genes: WP_081127216.1 or WP_081129101.1

31. Acyl-CoA dehydrogenase (decanoyl-CoA), EC 1.3.99.3
   Decanoyl-CoA (n-C10:0CoA) + FAD <=> Trans-Dec-2-enoyl-CoA + FADH2  (cytosol)
   Genes: WP_081126682.1 or WP_081128758.1 or WP_081129155.1 or WP_081129520.1

32. 3-hydroxyacyl-CoA dehydrogenase (3-oxodecanoyl-CoA), EC 1.1.1.35
   (S)-3-Hydroxydecanoyl-CoA + NAD+ => 3-Oxodecanoyl-CoA + H+ + NADH  (cytosol)
   Genes: WP_081128431.1 or WP_081128972.1 or WP_081129101.1

33. Acetyl-CoA C-acyltransferase (dodecanoyl-CoA) (r), EC 2.3.1.9
   Acetyl-CoA + Dodecanoyl-CoA (n-C12:0CoA) <=> 3-Oxotetradecanoyl-CoA + CoA  (cytosol)
   Genes: WP_081126058.1 or WP_081127566.1

34. 3-hydroxyacyl-CoA dehydrogenase (3-oxotetradecanoyl-CoA), EC 1.1.1.35
   3-Oxotetradecanoyl-CoA + H+ + NADH <=> (S)-3-Hydroxytetradecanoyl-CoA + NAD+  (cytosol)
   Genes: WP_081127569.1 or WP_081129101.1

35. 3-hydroxyacyl-CoA dehydrogenase (3-oxotetradecanoyl-CoA), EC 1.1.1.35
   (S)-3-Hydroxytetradecanoyl-CoA + NAD+ => 3-Oxotetradecanoyl-CoA + H+ + NADH  (cytosol)
   Genes: WP_081128431.1 or WP_081128972.1 or WP_081129101.1

36. Acetyl-CoA C-acyltransferase (tetradecanoyl-CoA) (r), EC 2.3.1.9
   Acetyl-CoA + Tetradecanoyl-CoA (n-C14:0CoA) <=> 3-Oxohexadecanoyl-CoA + CoA  (cytosol)
   Genes: WP_081126058.1 or WP_081127566.1

37. 3-hydroxyacyl-CoA dehydrogenase (3-oxohexadecanoyl-CoA), EC 1.1.1.35
   3-Oxohexadecanoyl-CoA + H+ + NADH <=> (S)-3-Hydroxyhexadecanoyl-CoA + NAD+  (cytosol)
   Genes: WP_081127569.1 or WP_081129101.1

38. 3-hydroxyacyl-CoA dehydrogenase (3-oxohexadecanoyl-CoA), EC 1.1.1.35
   (S)-3-Hydroxyhexadecanoyl-CoA + NAD+ => 3-Oxohexadecanoyl-CoA + H+ + NADH  (cytosol)
   Genes: WP_081128431.1 or WP_081128972.1 or WP_081129101.1

39. Acetyl-CoA acyltransferase (hexadecanoyl-CoA), (r)
   3-Oxooctadecanoyl-CoA + CoA <=> Acetyl-CoA + Palmitoyl-CoA (n-C16:0CoA)  (cytosol)
   Genes: WP_081126058.1

40. Acetyl-CoA carboxylase, EC 6.4.1.2
   Acetyl-CoA + ATP + Bicarbonate => ADP + H+ + Malonyl-CoA + Phosphate  (cytosol)
   Genes: WP_081126046.1 and WP_081126047.1 and WP_081127913.1 and WP_081129121.1

41. Malonyl-CoA-ACP transacylase, EC 2.3.1.86
   Acyl carrier protein + Malonyl-CoA <=> CoA + Malonyl-[acyl-carrier protein]  (cytosol)
   Genes: WP_081129976.1 or (WP_081128385.1 and WP_081129976.1)

42. Fatty acid biosynthesis (n-C12:0)
   Acetoacetyl-ACP + 14 H+ + 4 Malonyl-[acyl-carrier protein] + 10 NADPH => 4 Acyl carrier protein + 4 CO2 + Dodecanoyl-ACP (n-C12:0ACP) + 5 H2O + 10 NADP+  (cytosol)
   Genes: (WP_081127102.1 and WP_081128127.1 and WP_081128383.1 and WP_081128388.1) or (WP_081127102.1 and WP_081128127.1 and WP_081128388.1 and WP_081129760.1) or (WP_081128127.1 and WP_081128383.1 and WP_081128388.1 and WP_081129759.1) or (WP_081128127.1 and WP_081128388.1 and WP_081129759.1 and WP_081129760.1)

43. Acetyl-CoA ACP transacylase, EC 2.3.1.86
   Acyl carrier protein + Acetyl-CoA <=> Acetyl-ACP + CoA  (cytosol)
   Genes: WP_081125996.1 or WP_081126519.1 or WP_081128391.1 or WP_081129760.1 or (WP_081128385.1 and WP_081128391.1)

44. Beta-ketoacyl-ACP synthase, EC 2.3.1.86
   Acetyl-ACP + H+ + Malonyl-[acyl-carrier protein] => Acyl carrier protein + Acetoacetyl-ACP + CO2  (cytosol)
   Genes: WP_081125996.1 or WP_081126519.1 or WP_081128383.1 or WP_081128391.1 or WP_081129760.1

45. Fatty acid biosynthesis (n-C14:0)
   Acetoacetyl-ACP + 17 H+ + 5 Malonyl-[acyl-carrier protein] + 12 NADPH => 5 Acyl carrier protein + 5 CO2 + 6 H2O + Myristoyl-ACP (n-C14:0ACP) + 12 NADP+  (cytosol)
   Genes: (WP_081127102.1 and WP_081128127.1 and WP_081128383.1 and WP_081128388.1) or (WP_081127102.1 and WP_081128127.1 and WP_081128388.1 and WP_081129760.1) or (WP_081128127.1 and WP_081128383.1 and WP_081128388.1 and WP_081129759.1) or (WP_081128127.1 and WP_081128388.1 and WP_081129759.1 and WP_081129760.1)

46. Fatty acid biosynthesis (n-C14:1)
   Acetoacetyl-ACP + 16 H+ + 5 Malonyl-[acyl-carrier protein] + 11 NADPH => 5 Acyl carrier protein + 5 CO2 + 6 H2O + 11 NADP+ + Cis-tetradec-7-enoyl-[acyl-carrier protein] (n-C14:1)  (cytosol)
   Genes: WP_081127102.1 and WP_081128127.1 and WP_081128388.1 and WP_081129759.1 and WP_081129760.1

47. Fatty acid biosynthesis (n-C16:0)
   Acetoacetyl-ACP + 20 H+ + 6 Malonyl-[acyl-carrier protein] + 14 NADPH => 6 Acyl carrier protein + 6 CO2 + 7 H2O + 14 NADP+ + Palmitoyl-ACP (n-C16:0ACP)  (cytosol)
   Genes: (WP_081127102.1 and WP_081128127.1 and WP_081128383.1 and WP_081128388.1) or (WP_081127102.1 and WP_081128127.1 and WP_081128388.1 and WP_081129760.1) or (WP_081128127.1 and WP_081128383.1 and WP_081128388.1 and WP_081129759.1) or (WP_081128127.1 and WP_081128388.1 and WP_081129759.1 and WP_081129760.1)

48. Fatty acid biosynthesis (n-C16:1)
   Acetoacetyl-ACP + 19 H+ + 6 Malonyl-[acyl-carrier protein] + 13 NADPH => 6 Acyl carrier protein + 6 CO2 + 7 H2O + Cis-hexadec-9-enoyl-[acyl-carrier protein] (n-C16:1) + 13 NADP+  (cytosol)
   Genes: WP_081127102.1 and WP_081128127.1 and WP_081128388.1 and WP_081129759.1 and WP_081129760.1

49. Fatty acid biosynthesis (n-C18:1)
   Acetoacetyl-ACP + 22 H+ + 7 Malonyl-[acyl-carrier protein] + 15 NADPH => 7 Acyl carrier protein + 7 CO2 + 8 H2O + 15 NADP+ + Cis-octadec-11-enoyl-[acyl-carrier protein] (n-C18:1)  (cytosol)
   Genes: WP_081127102.1 and WP_081128127.1 and WP_081128383.1 and WP_081128388.1 and WP_081129759.1 and WP_081129760.1

50. 3-hydroxy-myristoyl-ACP synthesis
   Dodecanoyl-ACP (n-C12:0ACP) + 2 H+ + Malonyl-[acyl-carrier protein] + NADPH => (R)-3-Hydroxytetradecanoyl-[acyl-carrier protein] + Acyl carrier protein + CO2 + NADP+  (cytosol)
   Genes: (WP_081128383.1 and WP_081128388.1) or (WP_081128388.1 and WP_081129760.1)

51. Beta-ketoacyl-ACP synthase (2), EC 2.3.1.180
   Acetyl-CoA + H+ + Malonyl-[acyl-carrier protein] => Acetoacetyl-ACP + CO2 + CoA  (cytosol)
   Genes: WP_081125996.1 or WP_081126519.1 or WP_081128391.1

52. Malonyl-ACP decarboxylase, EC 4.1.1.87
   H+ + Malonyl-[acyl-carrier protein] => Acetyl-ACP + CO2  (cytosol)
   Genes: WP_081125996.1 or WP_081126519.1 or WP_081128391.1 or WP_081129760.1

53. Acetyl-CoA C-acyltransferase (decanoyl-CoA) (r), EC 2.3.1.9
   3-Oxododecanoyl-CoA + CoA => Acetyl-CoA + Decanoyl-CoA (n-C10:0CoA)  (cytosol)
   Genes: WP_081126058.1 or WP_081127566.1

54. CDP-Diacylglycerol pyrophostatase (Ecoli)
   H2O + 0.02 CDPdiacylglycerol (E coli) => CMP + 2 H+ + 0.02 Phosphatidate (E.coli)  (cytosol)

55. CDP-Diacylglycerol synthetase (Ecoli)
   CTP + H+ + 0.02 Phosphatidate (E.coli) <=> Diphosphate + 0.02 CDPdiacylglycerol (E coli)  (cytosol)
   Genes: WP_081127107.1

56. 3-hydroxyacyl-CoA dehydrogenase (3-oxododecanoyl-CoA), EC 1.1.1.35
   3-Oxododecanoyl-CoA + H+ + NADH <=> (S)-3-Hydroxydodecanoyl-CoA + NAD+  (cytosol)
   Genes: WP_081127569.1 or WP_081129101.1

57. 3-hydroxyacyl-CoA dehydrogenase (3-oxododecanoyl-CoA), EC 1.1.1.35
   (S)-3-Hydroxydodecanoyl-CoA + NAD+ => 3-Oxododecanoyl-CoA + H+ + NADH  (cytosol)
   Genes: WP_081128431.1 or WP_081128972.1 or WP_081129101.1

58. 3-hydroxyacyl-CoA dehydrogenase (3-oxooctadecanoyl-CoA), peroxisomal, EC 1.1.1.35
   3-Oxooctadecanoyl-CoA + H+ + NADH <=> (S)-3-Hydroxyoctadecanoyl-CoA + NAD+  (cytosol)
   Genes: WP_081129101.1

59. 3-hydroxyacyl-CoA dehydrogenase (3-oxooctadecanoyl-CoA), EC 1.1.1.35
   (S)-3-Hydroxyoctadecanoyl-CoA + NAD+ => 3-Oxooctadecanoyl-CoA + H+ + NADH  (cytosol)
   Genes: WP_081128972.1 or WP_081129101.1

Genes: WP_081126058.1, WP_081127566.1, WP_081127799.1, WP_081126046.1, WP_081126047.1, WP_081127913.1, WP_081129121.1, WP_081126682.1, WP_081128758.1, WP_081129155.1, WP_081129520.1, WP_081125996.1, WP_081126519.1, WP_081128391.1, WP_081129760.1, WP_081128385.1, WP_081127102.1, WP_081128127.1, WP_081128383.1, WP_081128388.1, WP_081129759.1, WP_081127216.1, WP_081128972.1, WP_081129101.1, WP_081127107.1, WP_081128431.1, WP_081127569.1, WP_081128416.1, WP_081129976.1

Subsystem: Membrane Lipid Metabolism